Type VIII secretion system in Qipengyuania flava 21-3

Genome GCF_008932225.1 (Alphaproteobacteria); 2 of 4 orthologous groups present.

- CsgA, Curli fimbriae curlin subunit, CsgA/CsgB family (COG6058): D0Y83_RS09270 (WP_151885649.1, 258 aa), D0Y83_RS09275 (WP_192796867.1, 753 aa), D0Y83_RS09285 (WP_151885652.1, 699 aa), D0Y83_RS09290 (WP_151885653.1, 546 aa)
- CsgF, Type VIII secretion (curli biogenesis) assembly factor CsgF (COG6061): D0Y83_RS09300 (WP_225982103.1, 141 aa)
Not found in this genome: CsgC (COG6059), CsgE (COG6060)
